MapMan bin: Solute transport > carrier-mediated transport > MFS superfamily > SP family
Species: Zea mays
Database: MapMan bin assignment (MapMan store resource 537)
Identifier: 24.2.2.1
Parent bin: Solute transport > carrier-mediated transport > MFS superfamily
Child terms with annotated genes: Solute transport > carrier-mediated transport > MFS superfamily > SP family > hexose transporter (SGB/GlcT) (3); Solute transport > carrier-mediated transport > MFS superfamily > SP family > hexose transporter (VGT) (2); Solute transport > carrier-mediated transport > MFS superfamily > SP family > inositol transporter (INT) (5); Solute transport > carrier-mediated transport > MFS superfamily > SP family > monosaccharide transporter (AZT) (4); Solute transport > carrier-mediated transport > MFS superfamily > SP family > monosaccharide transporter (ERD6) (8); Solute transport > carrier-mediated transport > MFS superfamily > SP family > monosaccharide transporter (STP) (23); Solute transport > carrier-mediated transport > MFS superfamily > SP family > polyol/monosaccharide transporter (PLT) (20)

Solute transport > carrier-mediated transport > MFS superfamily > SP family > hexose transporter (SGB/GlcT) (3):
- LOC100170248 (hexose transporter)
- LOC100282563 (metabolite transport protein csbC)
- LOC541809 (glucose translocator 1)

Solute transport > carrier-mediated transport > MFS superfamily > SP family > hexose transporter (VGT) (2):
- LOC100274077 (uncharacterized LOC100274077)
- LOC103626301 (D-xylose-proton symporter-like 2)

Solute transport > carrier-mediated transport > MFS superfamily > SP family > inositol transporter (INT) (5):
- LOC100285429 (membrane transporter D1)
- LOC100501657 (uncharacterized LOC100501657)
- Zm00001d019537
- Zm00001d015897
- LOC100383930 (uncharacterized LOC100383930)

Solute transport > carrier-mediated transport > MFS superfamily > SP family > monosaccharide transporter (AZT) (4):
LOC100272411, LOC100280676, LOC100285573, LOC103627063

Solute transport > carrier-mediated transport > MFS superfamily > SP family > monosaccharide transporter (ERD6) (8):
LOC100282396, LOC100279760, LOC100193700, LOC100304080, LOC100274323, LOC100281158, LOC109939172, LOC103637010

Solute transport > carrier-mediated transport > MFS superfamily > SP family > monosaccharide transporter (STP) (23):
LOC100193044, LOC100273083, LOC100274108, LOC100279457, LOC100281200, LOC100281616, LOC100281810, LOC100282609, LOC100283132, LOC100283177, LOC100285034, LOC100285394, LOC100383620, LOC103628712, LOC103632561, LOC103632803, LOC103638929, LOC103642786, LOC103647909, LOC103651510, LOC103654906, LOC103655493, LOC542695

Solute transport > carrier-mediated transport > MFS superfamily > SP family > polyol/monosaccharide transporter (PLT) (20):
Zm00001d048774 LOC100285636 LOC100193068 LOC100284344 LOC100274325 LOC103647781 LOC100381931 LOC100193474 LOC100273244 LOC103645756 LOC100285023 LOC100282697 LOC100281055 LOC103637063 LOC103633356 LOC103645757 LOC100279532 LOC100501319 LOC103652752 LOC103652753
